EMBL GEMs Paenibacillus pasadenensis DSM 19293: Purine and Pyrimidine Biosynthesis
Organism: Paenibacillus pasadenensis DSM 19293
22 reactions and 20 genes.
The model file names no subsystems; reactions are grouped by the subsystem or pathway that their identifiers have in BiGG, VMH, KEGG or MetaCyc, so a group may be only a fragment of its pathway.

1. Adenylosuccinate synthase (ADSS), EC 6.3.4.4
   L-Aspartate + GTP + IMP => N6-(1,2-Dicarboxyethyl)-AMP + GDP + 2 H+ + Phosphate  (cytosol)
   Genes: WP_028598028.1

2. Adenylsuccinate lyase (ADSL1r), EC 4.3.2.2
   N6-(1,2-Dicarboxyethyl)-AMP <=> AMP + Fumarate  (cytosol)
   Genes: WP_028598679.1

3. Adenylosuccinate lyase (ADSL2r), EC 4.3.2.2
   (S)-2-[5-Amino-1-(5-phospho-D-ribosyl)imidazole-4-carboxamido]succinate <=> 5-Amino-1-(5-Phospho-D-ribosyl)imidazole-4-carboxamide + Fumarate  (cytosol)
   Genes: WP_028598679.1

4. Phosphoribosylaminoimidazolecarboxamide formyltransferase (AICART), EC 2.1.2.3
   10-Formyltetrahydrofolate + 5-Amino-1-(5-Phospho-D-ribosyl)imidazole-4-carboxamide <=> 5-Formamido-1-(5-phospho-D-ribosyl)imidazole-4-carboxamide + 5,6,7,8-Tetrahydrofolate  (cytosol)
   Genes: WP_028598686.1

5. Phosphoribosylglycinamide formyltransferase (GARFT), EC 2.1.2.2
   10-Formyltetrahydrofolate + N1-(5-Phospho-D-ribosyl)glycinamide <=> N2-Formyl-N1-(5-phospho-D-ribosyl)glycinamide + H+ + 5,6,7,8-Tetrahydrofolate  (cytosol)
   Genes: WP_052333167.1

6. Phosphoribosylformylglycinamidine synthase (PRFGS), EC 6.3.5.3
   ATP + N2-Formyl-N1-(5-phospho-D-ribosyl)glycinamide + L-Glutamine + H2O => ADP + 2-(Formamido)-N1-(5-phospho-D-ribosyl)acetamidine + L-Glutamate + H+ + Phosphate  (cytosol)
   Genes: WP_028596932.1

7. Phosphoribosylaminoimidazole synthase (PRAIS), EC 6.3.3.1
   ATP + 2-(Formamido)-N1-(5-phospho-D-ribosyl)acetamidine => ADP + 5-amino-1-(5-phospho-D-ribosyl)imidazole + 2 H+ + Phosphate  (cytosol)
   Genes: WP_028598685.1

8. Aspartate carbamoyltransferase (ASPCT), EC 2.1.3.2
   L-Aspartate + Carbamoyl phosphate => N-Carbamoyl-L-aspartate + H+ + Phosphate  (cytosol)
   Genes: WP_028596987.1

9. Dihydroorotase (DHORTS), EC 3.5.2.3
   (S)-Dihydroorotate + H2O <=> N-Carbamoyl-L-aspartate + H+  (cytosol)
   Genes: WP_043110734.1

10. CTP synthase (glutamine) (CTPS2), EC 6.3.4.2
   ATP + L-Glutamine + H2O + UTP => ADP + CTP + L-Glutamate + 2 H+ + Phosphate  (cytosol)
   Genes: WP_028600635.1

11. Dihydoorotic acid dehydrogenase (quinone8) (DHORD2)
   (S)-Dihydroorotate + Ubiquinone-8 => Orotate + Ubiquinol-8  (cytosol)
   Genes: WP_028599521.1

12. Orotate phosphoribosyltransferase (ORPT), EC 2.4.2.10
   Orotidine 5'-phosphate + Diphosphate <=> Orotate + 5-Phospho-alpha-D-ribose 1-diphosphate  (cytosol)
   Genes: WP_028596982.1

13. Glutamine phosphoribosyldiphosphate amidotransferase (GLUPRT), EC 2.4.2.14
   L-Glutamine + H2O + 5-Phospho-alpha-D-ribose 1-diphosphate => L-Glutamate + Diphosphate + 5-Phospho-beta-D-ribosylamine  (cytosol)
   Genes: WP_028598684.1

14. Phosphoribosylglycinamide synthase (PRAGSr), EC 6.3.4.13
   ATP + Glycine + 5-Phospho-beta-D-ribosylamine <=> ADP + N1-(5-Phospho-D-ribosyl)glycinamide + H+ + Phosphate  (cytosol)
   Genes: WP_028598687.1

15. GAR transformylase-T (GART), EC 2.1.2.-
   ATP + Formate + N1-(5-Phospho-D-ribosyl)glycinamide => ADP + N2-Formyl-N1-(5-phospho-D-ribosyl)glycinamide + H+ + Phosphate  (cytosol)
   Genes: WP_028599685.1

16. Dihydroorotic acid (menaquinone-8) (DHORD5)
   (S)-Dihydroorotate + Menaquinone 8 => Menaquinol 8 + Orotate  (cytosol)
   Genes: WP_028599521.1

17. Dihydoorotic acid dehydrogenase  irreversible (DHORDi), EC 1.3.99.11
   (S)-Dihydroorotate + O2 => Hydrogen peroxide + Orotate  (cytosol)
   Genes: WP_028599521.1

18. IMP dehydrogenase (IMPD), EC 1.1.1.205
   H2O + IMP + NAD+ => H+ + NADH + Xanthosine 5'-phosphate  (cytosol)
   Genes: WP_028597715.1 or WP_028600738.1

19. GMP synthase (GMPS2), EC 6.3.5.2
   ATP + L-Glutamine + H2O + Xanthosine 5'-phosphate => AMP + L-Glutamate + GMP + 2 H+ + Diphosphate  (cytosol)
   Genes: WP_028598671.1

20. Guanylate kinase  GMPdATP (GK2), EC 2.7.4.8
   DATP + GMP <=> DADP + GDP  (cytosol)
   Genes: WP_043110725.1

21. Orotidine-5'-phosphate decarboxylase (OMPDC), EC 4.1.1.23
   H+ + Orotidine 5'-phosphate => CO2 + UMP  (cytosol)
   Genes: WP_028596983.1

22. Phosphoribosylaminoimidazolesuccinocarboxamide synthase (PRASCSi), EC 6.3.2.6
   5-amino-1-(5-phospho-D-ribosyl)imidazole-4-carboxylate + L-Aspartate + ATP => (S)-2-[5-Amino-1-(5-phospho-D-ribosyl)imidazole-4-carboxamido]succinate + ADP + H+ + Phosphate  (cytosol)
   Genes: WP_028598680.1